# Photosynthesis > calvin cycle > ribulose-1,5-bisphosphat carboxylase/oxygenase (RuBisCo) activity > RuBisCo assembly > assembly factor (BSD2)

Organism: Amborella trichopoda
Source: MapMan bin assignment (PLAZA 5.0)

Genes assigned to this bin (1):
- ATR1120G202

Identifier: 1.2.1.2.7
Parent bin: Photosynthesis > calvin cycle > ribulose-1,5-bisphosphat carboxylase/oxygenase (RuBisCo) activity > RuBisCo assembly
